# Protein translocation > nucleus > nuclear pore complex (NPC) > inner ring > scaffold nucleoporin (NUP205)

Organism: Marchantia polymorpha
Source: MapMan bin assignment (MapMan store resource 538)

Genes assigned to this bin (1):
- mapoly0052s0095

Identifier: 23.5.1.2.1
Parent bin: Protein translocation > nucleus > nuclear pore complex (NPC) > inner ring
